# Viral life cycle - HIV-1 - Megalobrama amblycephala (Wuchang bream)
KEGG pathway mamb03250
Organism: Megalobrama amblycephala (Wuchang bream) (Eukaryotes > Animals > Fishes > Cypriniformes)
Genes are placed on KEGG's reference pathway by orthology. The organism may not use every step.
Class: Genetic Information Processing > Information processing in viruses

Interactions and regulation (reference wiring, genes placed by orthology)
  Key: -> activation, -| inhibition, => induced expression, =| repressed expression, --- binding, -+- dissociation, ..> indirect effect, -/- lost interaction, ... state change.
  hgs --- tsg101a/tsg101b
  ppiab/ppiaa/125262418 [PPIA] --- tnpo3
  tnpo3 --- cpsf6
  cpsf6 --- tnpo3
  tnpo3 --- ppiab/ppiaa/125262418 [PPIA]
  ran --- xpo1b/xpo1a
  aff4 --- cdk9; ccnt2b/ccnt1/ccnt2a; ell2/ell/125254866 [ELL]; mllt1b/mllt3/mllt1a
  cdk9 phosphorylates nelfa/nelfb/nelfcd and supt4h1/supt5h

Genes
  furinb (125246722): furin (paired basic amino acid cleaving enzyme) b isoform X1 [K01349; EC 3.4.21.75]
  furina (125264432): furin (paired basic amino acid cleaving enzyme) a [K01349; EC 3.4.21.75]
  cdk9 (125252422): cyclin-dependent kinase 9 [K02211; EC 2.7.11.22, 2.7.11.23]
  ppiab (125262417): LOW QUALITY PROTEIN: peptidylprolyl isomerase Ab (cyclophilin A) [K03767; EC 5.2.1.8]
  125262418: peptidyl-prolyl cis-trans isomerase-like [K03767; EC 5.2.1.8]
  ppiaa (125279920): peptidyl-prolyl cis-trans isomerase A [K03767; EC 5.2.1.8]
  125243055: C-C chemokine receptor type 2-like isoform X1 [K04180]
  125244161: C-C chemokine receptor type 2-like [K04180]
  cxcr4b (125270039): C-X-C chemokine receptor type 4b [K04189]
  cxcr4a (125274330): C-X-C chemokine receptor type 4a [K04189]
  ep300a (125255280): LOW QUALITY PROTEIN: histone acetyltransferase p300 [K04498; EC 2.3.1.48]
  125256000: histone acetyltransferase p300-like [K04498; EC 2.3.1.48]
  crebbpb (125262381): LOW QUALITY PROTEIN: CREB binding protein b [K04498; EC 2.3.1.48]
  crebbpa (125263710): CREB-binding protein isoform X1 [K04498; EC 2.3.1.48]
  ep300b (125273590): histone acetyltransferase p300 isoform X1 [K04498; EC 2.3.1.48]
  kat2b (125275420): LOW QUALITY PROTEIN: histone acetyltransferase KAT2B [K06062; EC 2.3.1.48]
  kat2a (125279563): histone acetyltransferase KAT2A [K06062; EC 2.3.1.48]
  ran (125259066): GTP-binding nuclear protein Ran isoform X1 [K07936]
  pin1 (125271177): peptidyl-prolyl cis-trans isomerase NIMA-interacting 1 [K09578; EC 5.2.1.8]
  map1ab (125248060): LOW QUALITY PROTEIN: microtubule-associated protein 1A [K10429]
  map1sb (125251351): microtubule-associated protein 1S [K10429]
  map1sa (125254779): microtubule-associated protein 1B [K10429]
  map1aa (125265095): microtubule-associated protein 1A isoform X1 [K10429]
  map1b (125266429): microtubule-associated protein 1B [K10429]
  smarcb1b (125252973): SWI/SNF-related matrix-associated actin-dependent regulator of chromatin subfamily B member 1b isoform X1 [K11648]
  smarcb1a (125279765): SWI/SNF-related matrix-associated actin-dependent regulator of chromatin subfamily B member 1-A isoform X1 [K11648]
  ranbp2 (125269573): RANBP2-like and GRIP domain-containing protein 5\/6 isoform X1 [K12172; EC 2.3.2.-]
  125269575: E3 SUMO-protein ligase RanBP2-like isoform X1 [K12172; EC 2.3.2.-]
  hgs (125256736): hepatocyte growth factor-regulated tyrosine kinase substrate isoform X1 [K12182]
  tsg101a (125246704): tumor susceptibility 101a [K12183]
  tsg101b (125265126): tumor susceptibility gene 101 protein [K12183]
  125261572: charged multivesicular body protein 4c [K12194]
  125262802: charged multivesicular body protein 4c [K12194]
  chmp4ba (125273567): charged multivesicular body protein 4b [K12194]
  chmp6b (125255314): charged multivesicular body protein 6 [K12195]
  chmp6a (125263778): charged multivesicular body protein 6 [K12195]
  vps4a (125247106): vacuolar protein sorting-associated protein 4A isoform X1 [K12196]
  125251478: vacuolar protein sorting-associated protein 4B-like [K12196]
  vps4b (125251779): vacuolar protein sorting-associated protein 4B isoform X1 [K12196]
  pdcd6ip (125275048): programmed cell death 6-interacting protein isoform X1 [K12200]
  xpo1b (125268763): exportin-1 isoform X1 [K14290]
  xpo1a (125271810): exportin-1 [K14290]
  nup153 (125275105): nuclear pore complex protein Nup153 [K14296]
  cpsf6 (125244624): cleavage and polyadenylation specificity factor subunit 6/7 [K14398]
  mxh (125247179): interferon-induced GTP-binding protein Mx isoform X1 [K14754]
  125272827: interferon-induced GTP-binding protein MxB isoform X1 [K14754]
  supt4h1 (125266294): transcription elongation factor SPT4 [K15171]
  supt5h (125249320): transcription elongation factor SPT5 [K15172]
  nelfa (125264541): negative elongation factor A [K15179]
  nelfb (125266729): negative elongation factor B [K15180]
  nelfcd (125273560): negative elongation factor C/D [K15181]
  ell2 (125252369): RNA polymerase II elongation factor ELL [K15183]
  125254866: RNA polymerase II elongation factor ELL [K15183]
  ell (125263800): RNA polymerase II elongation factor ELL [K15183]
  aff4 (125253388): AF4/FMR2 family member 4 [K15185]
  mllt1b (125251649): MLLT1 super elongation complex subunit b isoform X1 [K15187]
  mllt3 (125265473): protein AF-9 [K15187]
  mllt1a (125279403): protein ENL isoform X1 [K15187]
  ccnt2b (125253872): cyclin T [K15188]
  ccnt1 (125259544): cyclin T [K15188]
  ccnt2a (125270458): cyclin T [K15188]
  tnpo3 (125244781): transportin-3 [K15436]
  125244342: protein bicaudal D homolog 1-like isoform X1 [K18739]
  bicd1a (125254233): LOW QUALITY PROTEIN: protein bicaudal D homolog 1 [K18739]
  bicd2b (125257095): protein bicaudal D homolog 2 isoform X1 [K18739]
  zgc:162200 (125280215): protein bicaudal D homolog 2 [K18739]
  bicd2a (125280574): protein bicaudal D homolog 2 isoform X1 [K18739]
  psip1a (125267068): PC4 and SFRS1-interacting protein [K25057]
  serinc5 (125267527): serine incorporator 5 isoform X1 [K25655]
  serinc3 (125257045): LOW QUALITY PROTEIN: serine incorporator 1 [K25661]
  fez1 (125262189): fasciculation and elongation protein zeta-1 isoform X1 [K25663]
  mdfic (125244681): MyoD family inhibitor domain-containing protein [K27688]
